Organism: Mus musculus (translated from human by orthology)

Regulation collected from pathway and interaction resources:
1. E2f4 (Transcription factor E2F4) regulates transcription of [this gene product] [HTRIdb; PMID 17531812]
2. Binding partners, no direction known: App [HINT, InnateDB; PMID 21244100, 21832049]; Csnk2a2 [HuRI, IntAct; PMID 25416956, 31515488, 32296183]; Ehhadh [HINT, HuRI, IntAct; PMID 33961781, 25416956, 31515488, 32296183]; Ikbkg [InnateDB, Lit-BM-17; PMID 20098747]; Mpp3 [HPRD, SPIKE; PMID 16169070]; Nck2 [HuRI, IntAct; PMID 25416956, 32296183]; Tle5 [HuRI, InnateDB; PMID 25416956]; Trim17 [HuRI, IntAct; PMID 22493164, 32296183]; [this gene product] [HINT, HuRI, IntAct, Lit-BM-17; PMID 17893151, 22493164, 25416956, 32296183]; Zbtb24 [HuRI, IntAct; PMID 25416956, 32296183]; Zbtb8a [HuRI, IntAct, SPIKE; PMID 16189514, 32296183]; Zfp2 [HuRI, IntAct; PMID 25416956, 32296183]; Zfp408 [HINT, HuRI, IntAct; PMID 33961781, 32296183]; Zfp617 [HuRI, IntAct; PMID 25416956, 31515488, 32296183]; Zfp867 [HuRI, IntAct; PMID 25416956, 32296183]; Znf250 [HuRI, IntAct; PMID 25416956, 32296183]; Znf263 [HINT, HPRD, HuRI, IntAct, SPIKE; PMID 33961781, 16189514, 32296183]; Znf473 [HPRD, HuRI, IntAct, SPIKE; PMID 16189514, 31515488, 32296183]

Target: Trim41
Identifier: Q5NCC3
Protein name: E3 ubiquitin-protein ligase TRIM41